Tetrahydrofolate biosynthesis in Pseudolysinimonas yzui

Class: Cofactor biosynthesis. Proteins placed by automatic annotation (unreviewed entries).

Sub-pathway: 2-amino-4-hydroxy-6-hydroxymethyl-7,8-dihydropteridine diphosphate from 7,8-dihydroneopterin triphosphate
Step 3 of 4: dihydroneopterin aldolase (EC 4.1.2.25). Genes: folB (GCM10011600_27730, A0A8J3GT73)
  7,8-dihydroneopterin = 6-hydroxymethyl-7,8-dihydropterin + glycolaldehyde [RHEA:10540]
Step 4 of 4: 2-amino-4-hydroxy-6-hydroxymethyldihydropteridine diphosphokinase (EC 2.7.6.3). Genes: GCM10011600_27740 (A0A8J3M2G6)
  6-hydroxymethyl-7,8-dihydropterin + ATP = (7,8-dihydropterin-6-yl)methyl diphosphate + AMP + H(+) [RHEA:11412]
